# SH2D1A
Organism: Homo sapiens

Predicted complexes listed under this subunit:
1. SH2D1A, TSLIG1 [hu.MAP3]
2. E9PL57, SH2D1A, MDP1 [hu.MAP3]
3. SH2D1A, PAGE2, TSLIG1 [hu.MAP3]
4. E9PL57, SH2D1A, PAGE2, MDP1, TSLIG1 [hu.MAP3]